L-phenylalanine degradation in Galerina marginata CBS 339.88

Class: Amino-acid degradation. Proteins placed by automatic annotation (unreviewed entries).

Other members. Genes: GALMADRAFT_93814 (A0A067TIC2)
